# Amino acid metabolism > biosynthesis > aspartate family

Organism: Aegilops tauschii
Source: MapMan bin assignment (PLAZA 5.0)

Amino acid metabolism > biosynthesis > aspartate family > asparagine (11):
AET1Gv20919800, AET1Gv21000200, AET2Gv21120700, AET2Gv21121000, AET3Gv20151500, AET3Gv20170100, AET4Gv20505300, AET4Gv20708800, AET5Gv20393100, AET7Gv20435200, AET7Gv20596600

Amino acid metabolism > biosynthesis > aspartate family > aspartate-derived amino acids (47):
AET1Gv20032100, AET1Gv20230700, AET1Gv20472300, AET1Gv20529200, AET1Gv20896400, AET1Gv20904600, AET1Gv20981300, AET2Gv20107200, AET2Gv20107300, AET2Gv20474300, AET2Gv20886400, AET2Gv20905100, AET2Gv21039500, AET2Gv21124400, AET2Gv21188900, AET3Gv20181900, AET3Gv20629700, AET3Gv20979400, AET3Gv20984700, AET4Gv20022400, AET4Gv20162100, AET4Gv20176300, AET4Gv20226400, AET4Gv20370900, AET4Gv20571500,
AET4Gv20593400, AET4Gv20604700, AET4Gv20678300, AET4Gv20835200, AET5Gv20081900, AET5Gv20157600, AET5Gv20228600, AET5Gv20257900, AET5Gv20441500, AET5Gv20922000, AET5Gv21098400, AET5Gv21187300, AET6Gv20318800, AET6Gv20579800, AET6Gv20724500, AET6Gv20930700, AET6Gv21012900, AET7Gv20062700, AET7Gv20104500, AET7Gv20354800, AET7Gv20678000, AET7Gv21138300

Identifier: 4.1.2
Parent bin: Amino acid metabolism > biosynthesis
Child terms with annotated genes: Amino acid metabolism > biosynthesis > aspartate family > asparagine (11); Amino acid metabolism > biosynthesis > aspartate family > aspartate-derived amino acids (47)
